Clusters of the STRING functional association network
Organism: Alistipes indistinctus YIT 12060

Uncharacterized: EHB91864.1, EHB91869.1, EHB91871.1, EHB91874.1, EHB91875.1
Mixed, incl. Endonuclease relaxase, MobA/VirD2: EHB91713.1, EHB91714.1, EHB91715.1, EHB91716.1, EHB91717.1
Mixed, incl. Porin activity, and Transcription regulator activity: EHB93486.1, EHB93487.1, EHB93489.1, EHB93494.1, EHB93022.1, EHB93023.1, EHB93024.1, EHB93025.1, EHB93026.1, EHB93027.1, EHB93070.1, EHB92902.1, EHB92600.1, EHB91461.1, EHB91462.1, EHB91463.1, EHB91464.1, EHB91657.1, EHB91658.1, EHB91664.1, EHB91665.1, EHB91666.1, EHB91667.1, EHB91675.1, EHB91948.1, EHB91980.1, EHB91981.1, EHB91982.1, EHB91986.1, EHB91987.1, EHB91195.1, EHB91196.1, EHB91197.1, EHB91198.1, EHB91199.1, EHB91200.1, EHB91201.1, EHB91256.1
Mixed, incl. Porin activity, and Sigma factor activity: EHB93494.1, EHB93022.1, EHB93023.1, EHB93024.1, EHB93025.1, EHB93026.1, EHB93027.1, EHB92902.1, EHB91657.1, EHB91658.1, EHB91664.1, EHB91665.1, EHB91666.1, EHB91667.1, EHB91675.1, EHB91980.1, EHB91981.1, EHB91982.1, EHB91986.1, EHB91987.1, EHB91195.1, EHB91196.1, EHB91197.1, EHB91198.1, EHB91199.1, EHB91200.1, EHB91201.1, EHB91256.1
Mixed, incl. Porin activity, and Sigma factor activity: EHB93494.1, EHB93022.1, EHB93023.1, EHB93024.1, EHB93025.1, EHB93026.1, EHB93027.1, EHB92902.1, EHB91657.1, EHB91658.1, EHB91664.1, EHB91665.1, EHB91666.1, EHB91667.1, EHB91675.1, EHB91980.1, EHB91981.1, EHB91982.1, EHB91986.1, EHB91987.1, EHB91256.1
Mixed, incl. OmpA family, and Sigma factor activity: EHB93494.1, EHB92902.1, EHB91657.1, EHB91658.1, EHB91664.1, EHB91665.1, EHB91666.1, EHB91667.1, EHB91675.1, EHB91980.1, EHB91981.1, EHB91982.1, EHB91986.1, EHB91987.1, EHB91256.1
Mixed, incl. OmpA family, and Cation efflux system CzcA/CusA/SilA/NccA/HelA/CnrA: EHB93494.1, EHB91657.1, EHB91658.1, EHB91675.1, EHB91980.1, EHB91981.1, EHB91982.1
Mixed, incl. Sigma-70, region 4, and Negative regulation of RNA metabolic process: EHB91664.1, EHB91665.1, EHB91666.1, EHB91667.1, EHB91986.1, EHB91987.1
Mixed, incl. Domain of unknown function DUF3868, and Fimbrial subunit protein, C-terminal: EHB93022.1, EHB93023.1, EHB93024.1, EHB93025.1, EHB93026.1, EHB93027.1
Mixed, incl. Domain of unknown function DUF3868, and Fimbrial subunit protein, C-terminal: EHB91196.1, EHB91197.1, EHB91198.1, EHB91199.1, EHB91200.1
Mixed, incl. Blockage of phagosome acidification, and Helix-turn-helix domain: EHB93486.1, EHB93487.1, EHB93489.1, EHB93070.1, EHB92600.1, EHB91461.1, EHB91462.1, EHB91463.1, EHB91464.1, EHB91948.1
Blockage of phagosome acidification, and Cellular response to iron ion starvation: EHB92600.1, EHB91461.1, EHB91462.1, EHB91463.1, EHB91464.1
Mixed, incl. Helix-turn-helix domain, and Protein of unknown function DUF3795: EHB93486.1, EHB93487.1, EHB93489.1, EHB93070.1, EHB91948.1
Mixed, incl. mRNA binding, and Clostripain family: EHB91502.1, EHB91503.1, EHB91753.1, EHB91754.1, EHB91755.1
Mixed, incl. Fimbrillin-like, and Protein of unknown function DUF5119: EHB91346.1, EHB91347.1, EHB91348.1, EHB91349.1, EHB91847.1, EHB91848.1
Histidine metabolic process: hisI, hisF, hisA, hisH, hisB, hisC, hisD, hisG
Mostly uncharacterized, incl. Protein of unknown function DUF4906, and Fimbrillin-A associated anchor proteins Mfa1 and Mfa2: EHB91901.1, EHB91902.1, EHB91903.1, EHB91904.1, EHB91905.1, EHB91906.1, EHB91907.1, EHB91909.1, EHB91910.1, EHB91911.1, EHB91912.1, EHB91913.1, EHB91914.1, EHB91915.1, EHB91916.1, EHB91917.1, EHB91918.1, EHB91919.1, EHB91920.1, EHB91921.1, EHB91922.1, EHB91923.1, EHB91924.1, EHB91925.1, EHB91926.1, EHB91927.1
Mostly uncharacterized, incl. Ubiquitin-like modifier activating enzyme activity, and Coiled coil: EHB91915.1, EHB91916.1, EHB91917.1, EHB91918.1, EHB91919.1, EHB91920.1, EHB91921.1, EHB91922.1, EHB91923.1, EHB91924.1, EHB91925.1, EHB91926.1, EHB91927.1
Mostly uncharacterized, incl. Ubiquitin-like modifier activating enzyme activity: EHB91917.1, EHB91918.1, EHB91919.1, EHB91920.1, EHB91921.1, EHB91922.1
Mixed, incl. Protein of unknown function DUF4906, and Fimbrillin-A associated anchor proteins Mfa1 and Mfa2: EHB91901.1, EHB91902.1, EHB91903.1, EHB91904.1, EHB91905.1, EHB91906.1, EHB91907.1, EHB91909.1, EHB91910.1, EHB91911.1, EHB91912.1, EHB91913.1, EHB91914.1
Mixed, incl. Protein of unknown function DUF4906, and Exodeoxyribonuclease V complex: EHB91901.1, EHB91902.1, EHB91903.1, EHB91904.1, EHB91905.1, EHB91906.1, EHB91907.1
Mixed, incl. Sporulation, and Fimbrillin-A associated anchor proteins Mfa1 and Mfa2: EHB91909.1, EHB91910.1, EHB91911.1, EHB91912.1, EHB91913.1, EHB91914.1
Mixed, incl. Exopeptidase activity, and Peptidase S9, prolyl oligopeptidase, catalytic domain: EHB93274.1, EHB93077.1, EHB93150.1, EHB92988.1, EHB92989.1, pepT, EHB92911.1, EHB92912.1, EHB92913.1, EHB92914.1, EHB92915.1, EHB92923.1, EHB92551.1, EHB92252.1, EHB92431.1, EHB92432.1, EHB91392.1, EHB91393.1, EHB91843.1, EHB92114.1, EHB92192.1
Mixed, incl. Exopeptidase activity, and Peptidase S9, prolyl oligopeptidase, catalytic domain: EHB93274.1, EHB93077.1, EHB92988.1, EHB92989.1, pepT, EHB92923.1, EHB92551.1, EHB92252.1, EHB92431.1, EHB92432.1, EHB92114.1, EHB92192.1
Mixed, incl. Peptidase S9, serine active site, and Peptidase M28: EHB93274.1, EHB93077.1, EHB92923.1, EHB92551.1, EHB92431.1, EHB92432.1
Mixed, incl. Thioredoxin, and Transcription regulators MarR/SlyA-like: EHB93150.1, EHB92911.1, EHB92912.1, EHB92913.1, EHB92914.1, EHB92915.1, EHB91843.1
Mostly uncharacterized, incl. DNA strand exchange activity, and GNAT domain: EHB93254.1, EHB93255.1, EHB93394.1, EHB93395.1, EHB93396.1, EHB93480.1, EHB93481.1, EHB93113.1, EHB93114.1, EHB93115.1, EHB93002.1, EHB92905.1, EHB92521.1, EHB92522.1, EHB92523.1, EHB92524.1, EHB92525.1, EHB92526.1, EHB92527.1, EHB92466.1, EHB92467.1, EHB92341.1, EHB92342.1, EHB92343.1, EHB92344.1, EHB92345.1, EHB92346.1, EHB92347.1, EHB92348.1, EHB92399.1, EHB92400.1, EHB91335.1, EHB91415.1, EHB91768.1, EHB91769.1, EHB91770.1
Mostly uncharacterized, incl. DNA strand exchange activity, and GNAT domain: EHB93254.1, EHB93255.1, EHB93394.1, EHB93395.1, EHB93396.1, EHB93480.1, EHB93481.1, EHB93002.1, EHB92905.1, EHB92521.1, EHB92522.1, EHB92523.1, EHB92524.1, EHB92525.1, EHB92526.1, EHB92527.1, EHB92341.1, EHB92342.1, EHB92343.1, EHB92344.1, EHB92345.1, EHB92346.1, EHB92347.1, EHB92348.1, EHB92399.1, EHB92400.1, EHB91335.1, EHB91415.1, EHB91768.1, EHB91769.1, EHB91770.1
Mixed, incl. DNA strand exchange activity, and Sulfatase: EHB93254.1, EHB93255.1, EHB93394.1, EHB93395.1, EHB93396.1, EHB93002.1, EHB92905.1, EHB92527.1, EHB92341.1, EHB92342.1, EHB92343.1, EHB92344.1, EHB92345.1, EHB92346.1, EHB92347.1, EHB92348.1, EHB92399.1, EHB92400.1, EHB91335.1, EHB91415.1
Mostly uncharacterized, incl. Sulfatase, and Bacterial surface antigen (D15): EHB92905.1, EHB92341.1, EHB92342.1, EHB92343.1, EHB92344.1, EHB92345.1, EHB92346.1, EHB92347.1, EHB92348.1, EHB92399.1, EHB92400.1, EHB91335.1
Mixed, incl. TonB-dependent receptor-like, and ABC transporter-like, ATP-binding domain: EHB92341.1, EHB92342.1, EHB92343.1, EHB92344.1, EHB92345.1, EHB92346.1
Mixed, incl. Voltage-gated channel activity, and ER-Phagosome pathway: EHB93394.1, EHB93395.1, EHB93396.1, EHB92527.1, EHB91415.1
Mixed, incl. GNAT domain, and DNA-binding HTH domain, TetR-type: EHB92521.1, EHB92522.1, EHB92523.1, EHB92524.1, EHB92525.1, EHB92526.1
Aspartate family amino acid biosynthetic process, and Cysteine metabolic process: EHB93273.1, metXA, EHB93478.1, EHB93183.1, thrB, asd, EHB92631.1, EHB92665.1, dapF, EHB92756.1, EHB92758.1, EHB92762.1, EHB92786.1, cysS, ahcY, EHB92414.1, EHB91411.1, EHB91685.1, dapA, lysA, EHB91783.1, EHB92119.1
Domain of unknown function DUF6562, and IgA Peptidase M64: EHB93113.1, EHB93114.1, EHB93115.1, EHB92466.1, EHB92467.1
Threonine biosynthetic process, and Lysine biosynthesis: EHB93183.1, thrB, asd, EHB92631.1, dapF, EHB92786.1, EHB91411.1, EHB91685.1, dapA, lysA, EHB91783.1, EHB92119.1
Mixed, incl. Outer membrane protein beta-barrel domain, and Putative auto-transporter adhesin, head GIN domain: EHB93314.1, EHB93315.1, EHB93367.1, EHB93368.1, EHB93393.1, EHB93428.1, EHB93441.1, EHB93442.1, EHB93055.1, EHB93056.1, EHB93057.1, EHB93058.1, EHB93123.1, EHB93124.1, EHB92507.1, EHB92508.1, EHB92509.1, EHB92510.1, EHB92829.1, EHB91429.1, EHB91446.1, EHB91536.1, EHB91601.1, EHB91854.1, EHB91930.1, EHB91931.1, EHB91932.1, EHB91933.1, EHB91934.1, EHB91935.1, EHB91936.1, EHB91937.1, EHB91939.1, EHB92013.1, EHB92157.1
Mixed, incl. Outer membrane protein beta-barrel domain, and Aerobic electron transport chain: EHB93314.1, EHB93315.1, EHB93367.1, EHB93368.1, EHB93393.1, EHB93441.1, EHB93442.1, EHB92507.1, EHB92508.1, EHB92509.1, EHB92510.1, EHB92829.1, EHB91429.1, EHB91446.1, EHB91536.1, EHB91601.1, EHB91854.1, EHB91930.1, EHB91931.1, EHB91932.1, EHB91933.1, EHB91934.1, EHB91935.1, EHB91936.1, EHB91937.1, EHB91939.1, EHB92013.1
Mixed, incl. Outer membrane protein beta-barrel domain, and Domain of unknown function DUF4007: EHB93314.1, EHB93315.1, EHB93367.1, EHB93368.1, EHB93393.1, EHB93441.1, EHB93442.1, EHB92507.1, EHB92508.1, EHB92509.1, EHB92510.1, EHB92829.1, EHB91429.1, EHB91446.1, EHB91536.1, EHB91601.1, EHB91854.1, EHB91935.1, EHB91936.1, EHB91937.1, EHB91939.1, EHB92013.1
Mixed, incl. Outer membrane protein beta-barrel domain, and Secretion: EHB93314.1, EHB93315.1, EHB93393.1, EHB92829.1, EHB91429.1, EHB91446.1, EHB91536.1, EHB91601.1, EHB91854.1, EHB91935.1, EHB91936.1, EHB91937.1, EHB91939.1, EHB92013.1
